MapMan bin: Protein modification > glycosylation > O-linked glycosylation > serine/threonine O-linked glycosylation > O-fucosyltransferase (OFT1)
Species: Glycine max
Database: MapMan bin assignment (MapMan store resource 533)
Identifier: 18.1.2.2.3
Parent bin: Protein modification > glycosylation > O-linked glycosylation > serine/threonine O-linked glycosylation

Genes assigned to this bin (4):
- LOC100785035 (O-fucosyltransferase 23)
- LOC100792558 (O-fucosyltransferase 23)
- LOC100798043 (O-fucosyltransferase 23)
- LOC100803660 (O-fucosyltransferase 23)
